Aminoacyl-tRNA biosynthesis - Clostridium autoethanogenum
KEGG pathway cah00970
Organism: Clostridium autoethanogenum (Prokaryotes > Bacteria > Clostridia > Clostridium)
Projected from a reference pathway through KEGG orthologs, so not all of it need apply to this organism.
Class: Genetic Information Processing > Translation

## Reactions
  L-Tyrosine => L-Tyrosyl-tRNA(Tyr). ATP + L-Tyrosine + tRNA(Tyr) <=> AMP + Diphosphate + L-Tyrosyl-tRNA(Tyr) (R02918, EC 6.1.1.1). Catalysed by tyrosyl-tRNA synthetase: tyrS (CAETHG_1677).
  L-Alanine => L-Alanyl-tRNA. ATP + L-Alanine + tRNA(Ala) <=> AMP + Diphosphate + L-Alanyl-tRNA (R03038, EC 6.1.1.7). Catalysed by alanyl-tRNA synthetase: alaS (CAETHG_3297).
  L-Arginine => L-Arginyl-tRNA(Arg). ATP + L-Arginine + tRNA(Arg) <=> AMP + Diphosphate + L-Arginyl-tRNA(Arg) (R03646, EC 6.1.1.19). Catalysed by arginyl-tRNA synthetase: argS (CAETHG_0257).
  L-Asparagine => L-Asparaginyl-tRNA(Asn). ATP + L-Asparagine + tRNA(Asn) <=> AMP + Diphosphate + L-Asparaginyl-tRNA(Asn) (R03648, EC 6.1.1.22). Catalysed by asparaginyl-tRNA synthetase: asnS (CAETHG_2033), CAETHG_2765.
  L-Asparaginyl-tRNA(Asn) => L-Aspartyl-tRNA(Asn). L-Asparaginyl-tRNA(Asn) + L-Glutamate + Orthophosphate + ADP <=> L-Aspartyl-tRNA(Asn) + L-Glutamine + ATP + H2O (R04212, EC 6.3.5.6). Catalysed by aspartyl-tRNA(Asn)/glutamyl-tRNA(Gln) amidotransferase subunit A: gatA (CAETHG_1553); aspartyl-tRNA(Asn)/glutamyl-tRNA(Gln) amidotransferase subunit B: gatB (CAETHG_1552); aspartyl-tRNA(Asn)/glutamyl-tRNA(Gln) amidotransferase subunit C: gatC (CAETHG_1554).
  L-Cysteine => L-Cysteinyl-tRNA(Cys). ATP + L-Cysteine + tRNA(Cys) <=> AMP + Diphosphate + L-Cysteinyl-tRNA(Cys) (R03650, EC 6.1.1.16). Catalysed by cysteinyl-tRNA synthetase: cysS (CAETHG_1968), cysS (CAETHG_0170).
  L-Glutamine => Glutaminyl-tRNA. ATP + L-Glutamine + tRNA(Gln) <=> AMP + Diphosphate + Glutaminyl-tRNA (R03652, EC 6.1.1.18). Catalysed by glutaminyl-tRNA synthetase: CAETHG_0755.
  Glutaminyl-tRNA => L-Glutamyl-tRNA(Gln). Glutaminyl-tRNA + L-Glutamate + Orthophosphate + ADP <=> L-Glutamyl-tRNA(Gln) + L-Glutamine + ATP + H2O (R03905, EC 6.3.5.7). Catalysed by aspartyl-tRNA(Asn)/glutamyl-tRNA(Gln) amidotransferase subunit A: gatA; aspartyl-tRNA(Asn)/glutamyl-tRNA(Gln) amidotransferase subunit B: gatB; aspartyl-tRNA(Asn)/glutamyl-tRNA(Gln) amidotransferase subunit C: gatC.
  Glycine => Glycyl-tRNA(Gly). ATP + Glycine + tRNA(Gly) <=> AMP + Diphosphate + Glycyl-tRNA(Gly) (R03654, EC 6.1.1.14). Catalysed by glycyl-tRNA synthetase: CAETHG_1981.
  L-Histidine => L-Histidyl-tRNA(His). ATP + L-Histidine + tRNA(His) <=> AMP + Diphosphate + L-Histidyl-tRNA(His) (R03655, EC 6.1.1.21). Catalysed by histidyl-tRNA synthetase: hisS (CAETHG_1265).
  L-Isoleucine => L-Isoleucyl-tRNA(Ile). ATP + L-Isoleucine + tRNA(Ile) <=> AMP + Diphosphate + L-Isoleucyl-tRNA(Ile) (R03656, EC 6.1.1.5). Catalysed by isoleucyl-tRNA synthetase: ileS (CAETHG_2292).
  L-Leucine => L-Leucyl-tRNA. ATP + L-Leucine + tRNA(Leu) <=> AMP + Diphosphate + L-Leucyl-tRNA (R03657, EC 6.1.1.4). Catalysed by leucyl-tRNA synthetase: leuS (CAETHG_2377).
  L-Lysine => L-Lysyl-tRNA. ATP + L-Lysine + tRNA(Lys) <=> AMP + Diphosphate + L-Lysyl-tRNA (R03658, EC 6.1.1.6). Catalysed by lysyl-tRNA synthetase, class II: lysS (CAETHG_1982).
  L-Methionine => L-Methionyl-tRNA. ATP + L-Methionine + tRNA(Met) <=> AMP + Diphosphate + L-Methionyl-tRNA (R03659, EC 6.1.1.10). Catalysed by methionyl-tRNA synthetase: metG (CAETHG_2275).
  L-Methionyl-tRNA + 10-Formyltetrahydrofolate <=> Tetrahydrofolate + N-Formylmethionyl-tRNA (R03940, EC 2.1.2.9). Catalysed by methionyl-tRNA formyltransferase: fmt (CAETHG_3339).
  L-Phenylalanine => L-Phenylalanyl-tRNA(Phe). ATP + L-Phenylalanine + tRNA(Phe) <=> AMP + Diphosphate + L-Phenylalanyl-tRNA(Phe) (R03660, EC 6.1.1.20). Catalysed by phenylalanyl-tRNA synthetase alpha chain: pheS (CAETHG_1342); phenylalanyl-tRNA synthetase beta chain: pheT (CAETHG_1341).
  L-Proline => L-Prolyl-tRNA(Pro). ATP + L-Proline + tRNA(Pro) <=> AMP + Diphosphate + L-Prolyl-tRNA(Pro) (R03661, EC 6.1.1.15). Catalysed by prolyl-tRNA synthetase: proS (CAETHG_1694).
  L-Serine => L-Seryl-tRNA(Ser). ATP + L-Serine + tRNA(Ser) <=> AMP + Diphosphate + L-Seryl-tRNA(Ser) (R03662, EC 6.1.1.11). Catalysed by seryl-tRNA synthetase: serS (CAETHG_2137).
  L-Threonine => L-Threonyl-tRNA(Thr). ATP + L-Threonine + tRNA(Thr) <=> AMP + Diphosphate + L-Threonyl-tRNA(Thr) (R03663, EC 6.1.1.3). Catalysed by threonyl-tRNA synthetase: thrS (CAETHG_1347).
  L-Tryptophan => L-Tryptophanyl-tRNA(Trp). ATP + L-Tryptophan + tRNA(Trp) <=> AMP + Diphosphate + L-Tryptophanyl-tRNA(Trp) (R03664, EC 6.1.1.2). Catalysed by tryptophanyl-tRNA synthetase: trpS (CAETHG_1686).
  L-Valine => L-Valyl-tRNA(Val). ATP + L-Valine + tRNA(Val) <=> AMP + Diphosphate + L-Valyl-tRNA(Val) (R03665, EC 6.1.1.9). Catalysed by valyl-tRNA synthetase: CAETHG_1366.
  L-Aspartate => L-Aspartyl-tRNA(Asp). tRNA(Asp) + L-Aspartate + ATP <=> L-Aspartyl-tRNA(Asp) + Diphosphate + AMP (R05577, EC 6.1.1.12). Catalysed by aspartyl-tRNA synthetase: aspS (CAETHG_1264).
  L-Glutamate => L-Glutamyl-tRNA(Glu). tRNA(Glu) + L-Glutamate + ATP <=> L-Glutamyl-tRNA(Glu) + Diphosphate + AMP (R05578, EC 6.1.1.17). Catalysed by glutamyl-tRNA synthetase: gltX (CAETHG_3423).
  L-Serine => L-Seryl-tRNA(Sec). ATP + L-Serine + tRNA(Sec) <=> AMP + Diphosphate + L-Seryl-tRNA(Sec) (R08218, EC 6.1.1.11). Catalysed by seryl-tRNA synthetase: serS.
  L-Seryl-tRNA(Sec) => L-Selenocysteinyl-tRNA(Sec). L-Seryl-tRNA(Sec) + Selenophosphoric acid <=> L-Selenocysteinyl-tRNA(Sec) + Orthophosphate (R08219, EC 2.9.1.1). Catalysed by L-seryl-tRNA(Ser) seleniumtransferase: selA (CAETHG_2839).

## Other genes on the map
  CAETHG_04865: tRNA-Ala [K14218]
  CAETHG_04895: tRNA-Ala [K14218]
  CAETHG_04565: tRNA-Ala [K14218]
  CAETHG_04405: tRNA-Arg [K14219]
  CAETHG_04445: tRNA-Arg [K14219]
  CAETHG_04700: tRNA-Arg [K14219]
  CAETHG_04385: tRNA-Arg [K14219]
  CAETHG_04705: tRNA-Arg [K14219]
  CAETHG_04590: tRNA-Asn [K14220]
  CAETHG_04915: tRNA-Asn [K14220]
  CAETHG_04560: tRNA-Asn [K14220]
  CAETHG_04640: tRNA-Asp [K14221]
  CAETHG_04790: tRNA-Cys [K14222]
  CAETHG_04340: tRNA-Cys [K14222]
  CAETHG_04190: tRNA-Gln [K14223]
  CAETHG_04430: tRNA-Gln [K14223]
  CAETHG_04830: tRNA-Gln [K14223]
  CAETHG_04290: tRNA-Glu [K14224]
  CAETHG_04650: tRNA-Glu [K14224]
  CAETHG_04335: tRNA-Gly [K14225]
  CAETHG_04555: tRNA-Gly [K14225]
  CAETHG_04415: tRNA-Gly [K14225]
  CAETHG_04450: tRNA-Gly [K14225]
  CAETHG_04390: tRNA-Gly [K14225]
  CAETHG_04410: tRNA-Gly [K14225]
  CAETHG_04435: tRNA-His [K14226]
  CAETHG_04870: tRNA-Ile [K14227]
  CAETHG_04900: tRNA-Ile [K14227]
  CAETHG_04615: tRNA-Leu [K14228]
  CAETHG_04315: tRNA-Leu [K14228]
  CAETHG_04300: tRNA-Leu [K14228]
  CAETHG_04180: tRNA-Leu [K14228]
  CAETHG_04420: tRNA-Leu [K14228]
  CAETHG_04510: tRNA-Leu [K14228]
  CAETHG_04600: tRNA-Leu [K14228]
  CAETHG_04440: tRNA-Lys [K14229]
  CAETHG_04750: tRNA-Lys [K14229]
  CAETHG_04400: tRNA-Lys [K14229]
  CAETHG_04185: tRNA-Lys [K14229]
  CAETHG_04425: tRNA-Lys [K14229]
  CAETHG_04610: tRNA-Met [K14230]
  CAETHG_04570: tRNA-Ile [K14230]
  CAETHG_04595: tRNA-Met [K14230]
  CAETHG_04605: tRNA-Met [K14230]
  CAETHG_05025: tRNA-Met [K14230]
  CAETHG_04685: tRNA-Ile [K14230]
  CAETHG_04330: tRNA-Phe [K14231]
  CAETHG_04770: tRNA-Phe [K14231]
  CAETHG_04885: tRNA-Phe [K14231]
  CAETHG_04455: tRNA-Pro [K14232]
  CAETHG_04395: tRNA-Pro [K14232]
  CAETHG_04620: tRNA-Pro [K14232]
  CAETHG_04690: tRNA-Ser [K14233]
  CAETHG_04695: tRNA-Ser [K14233]
  CAETHG_04710: tRNA-Ser [K14233]
  CAETHG_04715: tRNA-Ser [K14233]
  CAETHG_04635: tRNA-Thr [K14234]
  CAETHG_04805: tRNA-Thr [K14234]
  CAETHG_04660: tRNA-Thr [K14234]
  CAETHG_04550: tRNA-Thr [K14234]
  CAETHG_04820: tRNA-Thr [K14234]
  CAETHG_04485: tRNA-Trp [K14235]
  CAETHG_04810: tRNA-Tyr [K14236]
  CAETHG_04825: tRNA-Tyr [K14236]
  CAETHG_04645: tRNA-Val [K14237]
  CAETHG_04815: tRNA-Val [K14237]
  CAETHG_04325: tRNA-Val [K14237]
  CAETHG_04925: tRNA-Sec [K14238]
